# SNED1
Organism: Homo sapiens
Evidence: text mining, prediction, high-throughput screens or automatic expansion of pathway diagrams; not curated as such by hand
Identifier: Q8TER0
Protein name: Sushi, nidogen and EGF-like domain-containing protein 1

Text-mined or predicted regulation:
- Transcription factors without a cited paper, each regulates transcription of SNED1: CEBPA, CTCF, EGR1, ESR1, FOXA1, FOXP1, GATA3, HNF4A, SOX2, STAT1, TFAP2C [PAZAR, DoRothEA confidence D]; E2F1 [HOCOMOCO, PAZAR, DoRothEA confidence C]; HSF1 [JASPAR, ReMap, DoRothEA confidence C]; NR2F1 [ReMap, DoRothEA confidence D]